Solute transport > carrier-mediated transport > BART superfamily > BASS family > 2-keto acid transporter (BAT)
Gossypium hirsutum, MapMan bin assignment (PLAZA 5.0)

Identifier: 24.2.5.1.1
Parent bin: Solute transport > carrier-mediated transport > BART superfamily > BASS family

Genes assigned to this bin (15):
Gohir.A01G046900, Gohir.A04G133500, Gohir.A06G059400, Gohir.A07G196600, Gohir.A08G048000, Gohir.A12G222600, Gohir.A13G197200, Gohir.D01G037600, Gohir.D04G176600, Gohir.D06G057600, Gohir.D07G202900, Gohir.D07G203000, Gohir.D08G058100, Gohir.D12G225100, Gohir.D13G202500
